A KEGG organism pathway
Organism: Ehrlichia chaffeensis Liberty (Prokaryotes > Bacteria > Alphaproteobacteria > Ehrlichia)
Genes are placed on KEGG's reference pathway by orthology. The organism may not use every step.

## Reactions
  D-Glutamine => D-Glutamate. D-Glutamine + H2O <=> D-Glutamate + Ammonia (R01579, EC 3.5.1.2). Catalysed by phosphoribosylformylglycinamidine synthase subunit PurQ / glutaminase: ECHLIB_0756.
  LL-2,6-Diaminoheptanedioate <=> meso-2,6-Diaminoheptanedioate (R02735, EC 5.1.1.7). Catalysed by diaminopimelate epimerase: dapF (ECHLIB_1028).
  meso-2,6-Diaminoheptanedioate => L-Lysine. meso-2,6-Diaminoheptanedioate <=> L-Lysine + CO2 (R00451, EC 4.1.1.20). Catalysed by diaminopimelate decarboxylase: lysA (ECHLIB_0640).

The pathway described above: D-Amino acid metabolism - Ehrlichia chaffeensis Liberty
KEGG pathway echl00470
Class: Metabolism > Metabolism of other amino acids
